Organism: Brachypodium distachyon
Source: MapMan bin assignment (PLAZA 5.0)

ATP-binding component CcmA (1):
LOC100830172

MapMan bin: Cellular respiration > oxidative phosphorylation > cytochrome c > CCM cytochrome c maturation system (system I) > CcmABC complex
Identifier: 2.4.4.2.1
Parent bin: Cellular respiration > oxidative phosphorylation > cytochrome c > CCM cytochrome c maturation system (system I)
Child terms with annotated genes: Cellular respiration > oxidative phosphorylation > cytochrome c > CCM cytochrome c maturation system (system I) > CcmABC complex > ATP-binding component CcmA (1)
